Cytoskeleton in muscle cells - Oncorhynchus clarkii lewisi (westslope cutthroat trout)
KEGG pathway ocla04820
Organism: Oncorhynchus clarkii lewisi (westslope cutthroat trout) (Eukaryotes > Animals > Fishes > other Teleostei)
Projected from a reference pathway through KEGG orthologs, so not all of it need apply to this organism.
Class: Cellular Processes > Cell motility

[Genes]
  139364527: creatine kinase M-type [K27382; EC 2.7.3.2]
  139364551: tropomyosin alpha-3 chain-like isoform X1 [K09290]
  139364584: collagen type I alpha [K06236]
  139364605: junction plakoglobin [K10056]
  139364650: integrin beta-3-like [K06493]
  139364654: telethonin-like [K19879]
  139364721: formin-like protein 1 [K23957]
  139364778: collagen type V/XI/XXIV/XXVII, alpha [K19721]
  139364864: myosin-10-like isoform X1 [K10352]
  139364894: myosin-9-like isoform X1 [K10352]
  139364935: tropomodulin-4-like [K10370]
  139365015: myosin regulatory light chain 2, skeletal muscle [K12758]
  139365037: myosin-binding protein C, fast-type-like isoform X1 [K12558]
  139365104: SUN domain-containing protein 1/2 [K19347]
  139365111: lamin-A-like [K12641]
  139365174: actin, non-muscle 6.2 [K05692]
  139365175: actin, non-muscle 6.2 [K05692]
  139365236: myosin-11-like [K10352]
  139365268: actin, cytoplasmic 1 [K05692]
  139365269: actin, cytoplasmic 1-like [K05692]
  139366124: myotilin isoform X1 [K19875]
  139366165: myozenin-2-like [K26050]
  139366187: protein diaphanous homolog 1-like isoform X1 [K05740]
  139366227: four and a half LIM domains protein 1 [K14365]
  139366390: sodium/potassium-transporting ATPase subunit beta [K01540]
  139366405: four and a half LIM domains protein 3 [K24414]
  diaph2 (139366406): protein diaphanous homolog 2 [K05741]
  139366435: integrin alpha-6-like [K06485]
  pdlim7 (139366588): PDZ and LIM domain protein 5/6/7 [K19867]
  139366622: sodium/potassium-transporting ATPase subunit alpha-3-like isoform X1 [K01539; EC 7.2.2.13]
  139366808: LIM zinc-binding domain-containing Nebulette-like [K25865]
  139366890: collagen type V/XI/XXIV/XXVII, alpha [K19721]
  139366984: tripartite motif-containing protein 55 [K10654]
  139366996: nebulin-like [K25865]
  plecb (139367021): plectin isoform X1 [K10388]
  139367029: laminin, alpha 1/2 [K05637]
  139367062: myosin-7-like [K17751]
  139367063: myosin-7-like [K17751]
  139367064: myosin-7-like [K17751]
  139367065: myosin-7-like [K17751]
  myom1b (139367179): myomesin [K24495]
  139367245: integrin beta-1-like isoform X1 [K05719]
  139367472: formin-like protein 1 [K23957]
  139367520: troponin T, slow skeletal muscle-like isoform X1 [K10372]
  mylpfb (139367543): myosin regulatory light chain 2, skeletal muscle [K12758]
  139367687: biglycan [K08118]
  139367785: AMP deaminase 2-like [K01490; EC 3.5.4.6]
  nid1a (139367855): nidogen (entactin) [K06826]
  139367861: myosin heavy chain, fast skeletal muscle-like [K24220]
  139367917: integrin beta-4-like isoform X1 [K06525]
  139367952: myozenin-1-like isoform X1 [K26050]
  139367983: ankyrin repeat domain-containing protein 1 [K21433]
  itga3b (139368108): integrin alpha-3b [K06482]
  139368187: myosin-binding protein C, fast-type-like isoform X1 [K12558]
  139368210: integrin beta-3-like isoform X1 [K06493]
  139368345: agrin [K06254]
  139368423: formin-like protein 3 isoform X1 [K23957]
  139368502: basement membrane-specific heparan sulfate proteoglycan core protein [K06255]
  139368516: integrin alpha-5 [K06484]
  lmod3 (139368595): leiomodin-3 [K22030]
  itga11b (139368651): integrin alpha-11 isoform X1 [K06587]
  139368669: AMP deaminase 1-like isoform X1 [K01490; EC 3.5.4.6]
  139368676: troponin C, slow skeletal and cardiac muscles-like [K05865]
  139368774: collagen type IX alpha [K08131]
  139368789: troponin C, slow skeletal and cardiac muscles-like [K05865]
  139368798: fibulin 1/2 [K17307]
  139368852: dystroglycan 1 [K06265]
  capza1b (139368901): F-actin-capping protein subunit alpha-1b [K10364]
  bgnb (139368906): biglycan [K08118]
  139368947: troponin C, skeletal muscle-like [K12042]
  139368951: troponin C, skeletal muscle-like [K12042]
  139368992: enolase isoform X1 [K01689; EC 4.2.1.11]
  tnnt2a (139369026): troponin T type 2a (cardiac) isoform X1 [K12045]
  139369649: leiomodin-2-like [K22030]
  139369650: nidogen (entactin) [K06826]
  139369714: troponin I, fast skeletal muscle-like isoform X1 [K12043]
  139369738: troponin I, fast skeletal muscle-like [K12043]
  139369749: troponin I, fast skeletal muscle-like isoform X1 [K12043]
  139369771: troponin I, fast skeletal muscle-like isoform X1 [K12043]
  139369785: troponin I, fast skeletal muscle-like [K12043]
  139370025: actin, cytoplasmic 1-like [K05692]
  139370102: fibulin 1/2 [K17307]
  139370154: collagen type V/XI/XXIV/XXVII, alpha [K19721]
  139370278: myosin-11-like isoform X1 [K10352]
  139370324: myosin-10-like isoform X1 [K10352]
  139370326: myosin-9-like [K10352]
  139370387: actin, alpha skeletal muscle 2-like [K12314]
  139370388: myomesin [K24495]
  139370398: collagen type IX alpha [K08131]
  139370408: junction plakoglobin [K10056]
  139370603: spectrin beta chain, non-erythrocytic 1-like isoform X1 [K06115]
  139370636: syndecan 4 [K16338]
  139370655: alpha-syntrophin [K24063]
  139370732: integrin alpha-5-like [K06484]
  139370754: myosin regulatory light polypeptide 9 [K12755]
  tmem43 (139370833): transmembrane protein 43 [K27488]
  139370880: beta-syntrophin [K24064]
  eno1b (139370909): enolase 1b, (alpha) [K01689; EC 4.2.1.11]
  139370918: myosin heavy chain, fast skeletal muscle-like [K24220]
  139370919: myosin heavy chain, fast skeletal muscle [K24220]
  139370922: myosin regulatory light chain 2, ventricular/cardiac muscle isoform [K10351]
  comp (139370940): thrombospondin 2/3/4/5 [K04659]
  itgb7 (139371094): integrin beta-7 [K06590]
  139371100: AMP deaminase 2-like isoform X1 [K01490; EC 3.5.4.6]
  capzb (139371116): F-actin-capping protein subunit beta isoform X1 [K10365]
  lmod1b (139371350): leiomodin-1 [K22030]
  139371356: F-actin-capping protein subunit alpha-1 [K10364]
  139371363: myosin-binding protein H [K24494]
  139371376: cysteine and glycine-rich protein [K09377]
  139371380: troponin I, slow skeletal muscle-like [K10371]
  139371446: integrin alpha-7-like [K06583]
  139371462: dystroglycan 1 [K06265]
  tln2b (139372011): talin [K06271]
  139372027: tropomyosin alpha-1 chain-like isoform X1 [K10373]
  139372347: collagen type IX alpha [K08131]
  139372480: obscurin-like [K17531; EC 2.7.11.1]
  139372527: four and a half LIM domains protein 2 [K14380]
  tnni1c (139372799): troponin I, skeletal, slow c isoform X1 [K10371]
  139373048: sodium/potassium-transporting ATPase subunit alpha-1 isoform X1 [K01539; EC 7.2.2.13]
  139373049: sodium/potassium-transporting ATPase subunit alpha-1-like [K01539; EC 7.2.2.13]
  139373165: xin actin-binding repeat-containing protein [K27381]
  139373207: integrin beta-6-like isoform X1 [K06589]
  139373211: desmin-like [K07610]
  pleca (139373350): plectin a isoform X1 [K10388]
  139373389: syndecan 2 [K16336]
  139373438: sodium/potassium-transporting ATPase subunit alpha-3-like [K01539; EC 7.2.2.13]
  139373452: collagen type V/XI/XXIV/XXVII, alpha [K19721]
  139373457: gamma-enolase-like isoform X1 [K01689; EC 4.2.1.11]
  139373538: thrombospondin 2/3/4/5 [K04659]
  139373547: tropomyosin alpha-3 chain isoform X1 [K09290]
  sdc3 (139373642): syndecan 3 [K16337]
  itgb8 (139373670): integrin beta-8 [K06591]
  139373703: collagen type IX alpha [K08131]
  139373714: formin-like protein 2 isoform X1 [K23957]
  sgce (139373781): epsilon-sarcoglycan [K27061]
  139373782: collagen type I alpha [K06236]
  139373829: four and a half LIM domains protein 3 [K24414]
  139374677: sodium/potassium-transporting ATPase subunit alpha-1-like isoform X1 [K01539; EC 7.2.2.13]
  139374804: AMP deaminase 3-like isoform X1 [K01490; EC 3.5.4.6]
  139374866: tropomodulin-1-like isoform X1 [K10370]
  139374931: myozenin-2-like isoform X1 [K26050]
  139374983: nesprin-1 [K19326]
  syne3 (139375016): nesprin-3 [K21761]
  sptbn5 (139375062): spectrin beta chain, non-erythrocytic 5 [K06115]
  139375073: disheveled-associated activator of morphogenesis 1-like [K04512]
  139375103: actin, alpha cardiac muscle 1 [K12314]
  139375109: F-actin-capping protein subunit alpha-2 [K10364]
  139375245: thrombospondin 1 [K16857]
  139375252: actin, alpha cardiac muscle-like [K12314]
  139375261: inverted formin-2-like [K23958]
  139375366: actin, alpha cardiac muscle 1-like [K12314]
  139375477: calpain-3-like [K08573; EC 3.4.22.54]
  139375517: troponin T, cardiac muscle isoforms-like [K12045]
  139375537: troponin I, cardiac muscle-like [K10371]
  139375548: troponin I, slow skeletal muscle-like [K10371]
  139375564: troponin I, cardiac muscle-like isoform X1 [K10371]
  myom1a (139375758): myomesin [K24495]
  col6a2 (139375769): collagen type VI alpha [K06238]
  col6a1 (139375770): collagen type VI alpha [K06238]
  139375800: collagen type V/XI/XXIV/XXVII, alpha [K19721]
  139375802: myosin heavy chain, fast skeletal muscle-like [K24220]
  139375803: myosin heavy chain, fast skeletal muscle-like [K24220]
  139375804: myosin heavy chain, fast skeletal muscle-like [K24220]
  139376005: filamin-C-like isoform X1 [K27393]
  139376028: integrin beta-1-like [K05719]
  139376053: tripartite motif-containing protein 55 [K10654]
  139376116: myosin-6 [K17751]
  139376137: desmocollin 2-like protein isoform X1 [K07601]
  139376138: desmoglein-2-like protein [K07597]
  139376141: desmoplakin-A-like [K10381]
  dtna (139376163): dystrobrevin alpha [K26998]
  obscnb (139376175): obscurin [K17531; EC 2.7.11.1]
  139376182: myosin light chain 1, cardiac muscle-like [K12749]
  139376283: integrin alpha-6-like isoform X1 [K06485]
  139376366: sodium/potassium-transporting ATPase subunit alpha-2-like [K01539; EC 7.2.2.13]
  nrap (139376472): nebulin-related-anchoring protein [K24421]
  139376497: formin-like protein 1 isoform X1 [K23957]
  139376539: SUN domain-containing protein 1/2 [K19347]
  139376562: ankyrin repeat domain-containing protein 1 [K21433]
  139376600: myozenin-1-like isoform X1 [K26050]
  139376612: PDZ and LIM domain protein 5/6/7 [K19867]
  139376642: integrin beta-4-like isoform X1 [K06525]
  139376662: myosin heavy chain, fast skeletal muscle-like [K24220]
  139376714: collagen type IV alpha [K06237]
  sgca (139376793): alpha-sarcoglycan [K12565]
  col1a1b (139376794): collagen type I alpha [K06236]
  139376811: actin, alpha skeletal muscle 2-like [K12314]
  139376863: ankyrin repeat domain-containing protein 1 [K21433]
  139376870: integrin alpha-9-like [K06585]
  139376892: thrombospondin 2/3/4/5 [K04659]
  139376934: myomesin [K24495]
  139376980: vinculin-like [K05700]
  139377013: myosin-7-like [K17751]
  ankrd2 (139377161): ankyrin repeat domain-containing protein 2 [K21434]
  139377196: vimentin-like [K07606]
  atp1b3a (139377229): sodium/potassium-transporting ATPase subunit beta [K01540]
  139377602: troponin T, fast skeletal muscle isoforms-like [K12046]
  139377672: tropomyosin alpha-1 chain-like isoform X1 [K10375]
  139378434: decorin [K04660]
  139378472: plakophilin 2 [K12642]
  139378561: myosin-binding protein C, slow-type-like isoform X1 [K12557]
  139378650: filamin-C-like isoform X1 [K27393]
  139378686: leiomodin-2-like [K22030]
  139378710: troponin T, cardiac muscle-like isoform X1 [K12045]
  139378814: collagen type IV alpha [K06237]
  139378815: collagen type IV alpha [K06237]
  139378878: alpha-actinin-3-like [K21073]
  139378985: synaptopodin-2 [K24066]
  139379080: ankyrin-2-like [K09255]
  139379142: beta-enolase [K01689; EC 4.2.1.11]
  139379352: troponin I, slow skeletal muscle-like [K10371]
  139379479: fibrillin 2/3 [K23342]
  139379499: zeta-sarcoglycan [K27062]
  139380209: collagen type VI alpha [K06238]
  139380273: xin actin-binding repeat-containing protein [K27381]
  139380328: formin-like protein 2 isoform X1 [K23957]
  139380400: collagen type VI alpha [K06238]
  139380447: integrin alpha-6-like isoform X1 [K06485]
  col5a2a (139380532): collagen type V/XI/XXIV/XXVII, alpha [K19721]
  139380591: four and a half LIM domains protein 2 [K14380]
  139380657: collagen type IV alpha [K06237]
  139380658: collagen type IV alpha [K06237]
  itga4 (139380794): integrin alpha-4 [K06483]
  139380804: titin-like isoform X1 [K12567; EC 2.7.11.1]
  139380816: myosin light chain 1, skeletal muscle isoform-like [K05738]
  139380850: nebulin [K18267]
  139380855: integrin beta-5-like isoform X1 [K06588]
  139380933: collagen type VI alpha [K06238]
  139380981: integrin alpha-V-like isoform X1 [K06487]
  139380984: desmin-like [K07610]
  fn1a (139380990): fibronectin 1 [K05717]
  139381078: myosin heavy chain, fast skeletal muscle-like [K24220]
  139381084: myosin heavy chain, fast skeletal muscle-like [K24220]
  139381144: myomesin [K24495]
  139381182: alpha-actinin-2-like isoform X1 [K21073]
  139381245: ankyrin-3-like [K09259]
  col9a1b (139381310): collagen type IX alpha [K08131]
  139381332: thrombospondin 2/3/4/5 [K04659]
  139381381: actin, alpha skeletal muscle 2-like [K12314]
  139381400: collagen type I alpha [K06236]
  139381431: myozenin-1-like isoform X1 [K26050]
  139381458: integrin alpha-9-like [K06585]
  139381482: PDZ and LIM domain protein 5/6/7 [K19867]
  139381490: vinculin [K05700]
  139381512: ankyrin-3-like isoform X1 [K09259]
  139381560: PDZ and LIM domain protein 1/2/3/4 [K23353]
  139381606: myopalladin-like isoform X1 [K22028]
  139381607: formin-2-like [K02184]
  139381744: vinculin-like isoform X1 [K05700]
  139381926: spectrin beta chain, non-erythrocytic 1 isoform X1 [K06115]
  139381962: thrombospondin 2/3/4/5 [K04659]
  139382021: alpha-actinin-2 isoform X1 [K21073]
  col4a4 (139382213): collagen type IV alpha [K06237]
  139382470: spectrin beta chain, non-erythrocytic 4-like [K06115]
  139382491: sodium/potassium-transporting ATPase subunit beta [K01540]
  139383106: gamma-sarcoglycan [K12564]
  139383170: creatine kinase M-type-like [K27382; EC 2.7.3.2]
  139383199: elastin [K14211]
  139383298: calpain-3-like [K08573; EC 3.4.22.54]
  nid2a (139383335): nidogen (entactin) [K06826]
  139383623: nesprin-3 [K21761]
  139383911: inverted formin-2-like isoform X1 [K23958]
  139384062: thrombospondin 1 [K16857]
  139384102: actin, alpha cardiac muscle-like [K12314]
  daam1a (139384117): disheveled-associated activator of morphogenesis 1 isoform X1 [K04512]
  139384189: nesprin-1 [K19326]
  139384410: AMP deaminase 3-like [K01490; EC 3.5.4.6]
  139384466: talin [K06271]
  139384470: tropomyosin alpha-1 chain-like isoform X1 [K10373]
  139384586: myosin-binding protein C, cardiac-type [K12568]
  139384624: troponin T, fast skeletal muscle isoforms-like [K12046]
  139384658: troponin I, fast skeletal muscle-like [K12043]
  139384659: troponin I, fast skeletal muscle-like [K12043]
  csrp3 (139384693): cysteine and glycine-rich protein [K09377]
  lmnl3 (139384779): lamin L3 isoform X1 [K07611]
  139385002: troponin I, fast skeletal muscle-like [K12043]
  daam2 (139385206): disheveled-associated activator of morphogenesis 2 isoform X1 [K04512]
  139385527: plectin-like [K10388]
  139385528: elastin [K14211]
  139385587: creatine kinase M-type-like [K27382; EC 2.7.3.2]
  139385617: spectrin beta chain, non-erythrocytic 4-like [K06115]
  139386023: gamma-sarcoglycan [K12564]
  139386496: integrin beta-1-like isoform X1 [K05719]
  139386598: integrin alpha-6-like [K06485]
  139386620: collagen type VI alpha [K06238]
  atp1a2a (139386633): sodium/potassium-transporting ATPase subunit alpha-2 [K01539; EC 7.2.2.13]
  139386696: collagen type V/XI/XXIV/XXVII, alpha [K19721]
  139386733: myosin-7-like [K17751]
  tpm4b (139386807): tropomyosin 4b isoform X1 [K10375]
  139386827: collagen type VI alpha [K06238]
  139386876: tripartite motif-containing protein 55 [K10654]
  139386951: desmocollin 2-like protein [K07601]
  139386954: myosin light chain 1, cardiac muscle-like isoform X1 [K12749]
  139387032: desmoglein-2-like protein [K07597]
  139387089: desmoplakin-A-like isoform X1 [K10381]
  139387371: collagen type VI alpha [K06238]
  xirp1 (139387392): xin actin-binding repeat-containing protein [K27381]
  139387418: myosin heavy chain, fast skeletal muscle-like [K24220]
  139387419: myosin heavy chain, fast skeletal muscle-like [K24220]
  139387420: sodium/potassium-transporting ATPase subunit beta [K01540]
  139387467: obscurin-like isoform X1 [K17531; EC 2.7.11.1]
  139387468: syndecan 2 [K16336]
  139387523: dystrobrevin alpha [K26998]
  139387545: collagen type IV alpha [K06237]
  139387840: myozenin-3 isoform X1 [K26050]
  139387895: spectrin beta chain, non-erythrocytic 1-like isoform X1 [K23932]
  139388381: integrin alpha-10-like [K06586]
  139388535: collagen type V/XI/XXIV/XXVII, alpha [K19721]
  139388569: spectrin alpha chain, non-erythrocytic 1-like isoform X1 [K06114]
  139389315: zyxin [K06273]
  139389586: myosin regulatory light chain 2, atrial isoform-like [K12754]
  139389616: myosin heavy chain, fast skeletal muscle-like [K24220]
  139389650: collagen type V/XI/XXIV/XXVII, alpha [K19721]
  139389892: beta-syntrophin [K24064]
  139390022: PDZ and LIM domain protein 1/2/3/4 [K23353]
  139390417: PDZ and LIM domain protein 5/6/7 [K19867]
  139390521: four and a half LIM domains protein 1 [K14365]
  139390608: myotilin-like isoform X1 [K19875]
  pdlim3b (139390748): PDZ and LIM domain protein 1/2/3/4 [K23353]
  139391107: myozenin-2-like isoform X1 [K26050]
  139391116: protein diaphanous homolog 2-like isoform X1 [K05741]
  vimr2 (139391130): alpha-internexin [K07606]
  139391231: sodium/potassium-transporting ATPase subunit beta [K01540]
  tpm3 (139391655): tropomyosin alpha-3 chain isoform X1 [K09290]
  139391666: thrombospondin 2/3/4/5 [K04659]
  139391708: integrin alpha-8-like [K06584]
  139391731: thrombospondin 2/3/4/5 [K04659]
  139391802: lamin-A-like [K12641]
  139391898: collagen type IX alpha [K08131]
  139391921: collagen type IX alpha [K08131]
  139391947: tropomyosin alpha-3 chain-like isoform X1 [K10373]
  139391994: collagen type V/XI/XXIV/XXVII, alpha [K19721]
  139392020: four and a half LIM domains protein 3 [K24414]
  139392095: integrin beta-8-like [K06591]
  139392178: gamma-enolase isoform X1 [K01689; EC 4.2.1.11]
  139392232: sodium/potassium-transporting ATPase subunit alpha-3 [K01539; EC 7.2.2.13]
  139392271: syndecan 3 [K16337]
  139392288: epsilon-sarcoglycan [K27061]
  139392337: collagen type I alpha [K06236]
  139392345: tropomodulin-4-like [K10370]
  139392456: syndecan 2 [K16336]
  csrp2 (139392497): cysteine and glycine-rich protein [K09377]
  139392505: troponin I, slow skeletal muscle-like [K10371]
  139392509: troponin T, cardiac muscle-like isoform X1 [K12045]
  col4a3 (139392534): collagen type IV alpha [K06237]
  139392573: lamin-A-like [K12641]
  139392680: cysteine and glycine-rich protein [K09377]
  139392707: myosin-binding protein C, slow-type-like isoform X1 [K12557]
  tnnt2c (139392729): troponin T2c, cardiac [K12045]
  139392766: leiomodin-2-like [K22030]
  139392851: decorin [K04660]
  139392895: sodium/potassium-transporting ATPase subunit beta [K01540]
  139393080: troponin I, slow skeletal muscle-like [K10371]
  139393325: filamin-C-like isoform X1 [K27393]
  139393481: myomesin [K24495]
  139393609: four and a half LIM domains protein 3 [K24414]
  139394146: ankyrin-3-like [K09255]
  139394159: sodium/potassium-transporting ATPase subunit alpha-3-like isoform X1 [K01539; EC 7.2.2.13]
  139394235: beta-syntrophin [K24064]
  139394393: beta-syntrophin [K24064]
  139394558: protein diaphanous homolog 3-like [K05745]
  139394560: beta-syntrophin [K24064]
  139395224: ankyrin-2-like [K09255]
  139395229: ankyrin-2-like [K09255]
  139396190: actin, non-muscle 6.2 [K05692]
  139396191: actin, non-muscle 6.2 isoform X1 [K05692]
  139396272: collagen type VI alpha [K06238]
  139396368: collagen type IX alpha [K08131]
  139396428: formin-like protein 2 isoform X1 [K23957]
  139396590: collagen type VI alpha [K06238]
  139396710: emerin [K12569]
  139396827: collagen type IX alpha [K08131]
  139396949: actin, non-muscle 6.2 [K05692]
  139396951: actin, non-muscle 6.2 [K05692]
  139396991: formin-like protein 2 isoform X1 [K23957]
  139397341: collagen type VI alpha [K06238]
  139397796: xin actin-binding repeat-containing protein [K27381]
  itga6a (139398144): integrin alpha-6 isoform X1 [K06485]
  139398797: PDZ and LIM domain protein 5/6/7 [K19867]
  139399390: sodium/potassium-transporting ATPase subunit alpha-1-like [K01539; EC 7.2.2.13]
  139399473: myosin heavy chain, fast skeletal muscle-like [K24220]
  139400740: integrin beta-5 [K06588]
  139400756: nebulin [K18267]
  myl1 (139401355): myosin light chain 1, skeletal muscle isoform [K05738]
  139401495: collagen type VI alpha [K06238]
  139401652: titin-like [K12567; EC 2.7.11.1]
  139401692: integrin alpha-4-like [K06483]
  139401811: formin-2-like [K02184]
  139402060: SUN domain-containing protein 1/2 [K19347]
  139402232: myosin heavy chain, fast skeletal muscle-like [K24220]
  139402233: myosin heavy chain, fast skeletal muscle-like [K24220]
  139402237: myosin heavy chain, fast skeletal muscle-like [K24220]
  139402241: myosin heavy chain, fast skeletal muscle-like [K24220]
  139402243: myosin heavy chain, fast skeletal muscle-like [K24220]
  139402244: myosin heavy chain, fast skeletal muscle-like [K24220]
  139402247: myosin heavy chain, fast skeletal muscle-like [K24220]
  139402493: dystrophin-like [K10366]
  139403041: talin [K06271]
  139403096: zeta-sarcoglycan [K27062]
  139403160: tropomyosin alpha-1 chain-like isoform X1 [K10373]
  139403843: fibrillin 1 [K06825]
  139403872: fibrillin 1 [K06825]
  139403924: integrin alpha-11-like [K06587]
  139404200: collagen type IV alpha [K06237]
  139404215: collagen type IV alpha [K06237]
  139404695: myosin-6-like [K17751]
  139404696: myosin-7-like [K17751]
  139404746: fibrillin 2/3 [K23342]
  139404889: desmin-like isoform X1 [K07610]
  139404906: integrin alpha-V-like [K06487]
  fhl2a (139404972): four and a half LIM domains protein 2 [K14380]
  139405497: collagen type V/XI/XXIV/XXVII, alpha [K19721]
  139405532: integrin alpha-V-like [K06487]
  139405533: desmin-like isoform X1 [K07610]
  139405769: gamma-enolase-like [K01689; EC 4.2.1.11]
  139406467: troponin I, fast skeletal muscle-like [K12043]
  139406468: troponin I, fast skeletal muscle-like [K12043]
  139406470: troponin I, fast skeletal muscle-like [K12043]
  139406471: troponin I, fast skeletal muscle-like [K12043]
  139406472: troponin I, fast skeletal muscle-like isoform X1 [K12043]
  139406496: fibulin 1/2 [K17307]
  139406695: beta-sarcoglycan [K12566]
  139406766: desmoplakin-B-like isoform X1 [K10381]
  139406790: collagen type V/XI/XXIV/XXVII, alpha [K19721]
  sspn (139406926): sarcospan [K22194]
  lama2 (139407080): laminin, alpha 1/2 [K05637]
  139407171: delta(14)-sterol reductase LBR-like [K19532; EC 1.3.1.70]
  139407182: inverted formin-2-like [K23958]
  syne1a (139407237): nesprin-1 [K19326]
  139407357: actin, alpha cardiac muscle 1-like [K12314]
  actc1a (139407390): actin, alpha cardiac muscle 1a [K12314]
  139407397: thrombospondin 1 [K16857]
  139407501: troponin I, fast skeletal muscle-like [K12043]
  139407849: PDZ and LIM domain protein 5/6/7 [K19867]
  139407877: AMP deaminase 3-like isoform X1 [K01490; EC 3.5.4.6]
  139408260: F-actin-capping protein subunit alpha-2-like [K10364]
  fbn2 (139408287): fibrillin 2/3 [K23342]
  tpm2 (139408318): tropomyosin beta chain isoform X1 [K10374]
  tln1 (139408319): talin [K06271]
  lmnb1 (139408345): lamin-B1 [K07611]
  139408394: spectrin alpha chain, non-erythrocytic 1 isoform X1 [K06114]
  139408412: actin, alpha cardiac muscle 1-like [K12314]
  139408481: collagen type V/XI/XXIV/XXVII, alpha [K19721]
  pdlim5b (139408777): PDZ and LIM domain protein 5/6/7 [K19867]
  139408875: thrombospondin 2/3/4/5 [K04659]
  139408893: integrin alpha-1-like isoform X1 [K06480]
  139408895: integrin alpha-2-like [K06481]
  139408931: vimentin-like [K07606]
  139409016: filamin-C-like [K27393]
  139409117: tropomyosin alpha-1 chain isoform X1 [K10375]
  139409129: fibrillin 2/3 [K23342]
  139409359: beta-sarcoglycan [K12566]
  mypn (139409379): myopalladin isoform X1 [K22028]
  139409411: desmocollin 2-like protein [K07601]
  139409412: desmoglein-2.1-like [K07597]
  139409424: desmoplakin-B-like isoform X1 [K10381]
  pdlim1 (139409474): PDZ and LIM domain protein 1/2/3/4 [K23353]
  lmnb2 (139409551): lamin-B2 [K07611]
  139409591: sodium/potassium-transporting ATPase subunit beta [K01540]
  139409642: myosin heavy chain, fast skeletal muscle-like [K24220]
  139409662: collagen type V/XI/XXIV/XXVII, alpha [K19721]
  139409684: myosin light chain 5-like [K12753]
  col27a1a (139409704): collagen type V/XI/XXIV/XXVII, alpha [K19721]
  obscna (139409710): obscurin [K17531; EC 2.7.11.1]
  139409842: SUN domain-containing protein 1/2 [K19347]
  139410092: SUN domain-containing protein 1/2 [K19347]
  139410572: myosin heavy chain, fast skeletal muscle-like [K24220]
  pdlim5a (139410601): PDZ and LIM domain protein 5/6/7 [K19867]
  139410672: myozenin-1-like [K26050]
  139410908: PDZ and LIM domain protein 1/2/3/4 [K23353]
  139411007: thrombospondin 2/3/4/5 [K04659]
  139411043: myosin heavy chain, fast skeletal muscle-like [K24220]
  139411134: myosin regulatory light chain 2, atrial isoform-like [K12754]
  col27a1b (139411179): collagen type V/XI/XXIV/XXVII, alpha [K19721]
  139411221: formin-2-like [K02184]
  cmlc1 (139411236): cardiac myosin light chain-1 [K12750]
  139411368: thrombospondin 2/3/4/5 [K04659]
  139411431: AMP deaminase 3 isoform X1 [K01490; EC 3.5.4.6]
  139411623: talin [K06271]
  139411625: tropomyosin alpha-1 chain isoform X1 [K10373]
  139411725: integrin alpha-11-like [K06587]
  139411751: tropomodulin-3-like [K10370]
  139411756: tropomodulin-3-like isoform X1 [K10370]
  139411769: tropomodulin-3-like [K10370]
  139411776: troponin T, fast skeletal muscle isoforms-like isoform X1 [K12046]
  139411781: troponin I, fast skeletal muscle-like [K12043]
  139411783: troponin I, fast skeletal muscle-like [K12043]
  139411784: troponin I, fast skeletal muscle-like [K12043]
  139412155: alpha-actinin-2 isoform X1 [K21073]
  139412201: formin-2-like isoform X1 [K02184]
  139412408: ankyrin-3-like isoform X1 [K09259]
  139412439: myosin-binding protein C, cardiac-type [K12568]
  139412769: formin-like protein 2 isoform X1 [K23957]
  139412798: spectrin beta chain, non-erythrocytic 1-like isoform X1 [K06115]
  139412799: formin-like protein 2 [K23957]
  139412807: fibronectin 1 [K05717]
  139412828: sodium/potassium-transporting ATPase subunit beta [K01540]
  139412901: sodium/potassium-transporting ATPase subunit alpha-1-like isoform X1 [K01539; EC 7.2.2.13]
  139412902: sodium/potassium-transporting ATPase subunit alpha-1 [K01539; EC 7.2.2.13]
  139412988: xin actin-binding repeat-containing protein [K27381]
  139412989: alpha-actinin-2-like [K21073]
  139413028: integrin beta-6-like [K06589]
  139413031: desmin-like [K07610]
  139413135: integrin alpha-4-like [K06483]
  139413209: syndecan 4 [K16338]
  tnni1b (139413253): troponin I, slow skeletal muscle-like isoform X1 [K10371]
  csrp1b (139413254): cysteine and glycine-rich protein [K09377]
  tnnt2b (139413255): troponin T, cardiac muscle isoforms-like isoform X1 [K12045]
  139413260: myosin-binding protein H [K24494]
  139413270: F-actin-capping protein subunit alpha-2-like [K10364]
  139413495: F-actin-capping protein subunit beta isoforms 1 and 2 isoform X1 [K10365]
  139413510: AMP deaminase 2-like isoform X1 [K01490; EC 3.5.4.6]
  139413519: integrin beta-7-like [K06590]
  139413803: myosin regulatory light polypeptide 9-like [K12755]
  139413818: integrin alpha-5-like [K06484]
  139413820: myosin heavy chain, fast skeletal muscle-like [K24220]
  139413828: myosin heavy chain, fast skeletal muscle-like [K24220]
  139413846: alpha-syntrophin [K24063]
  139413874: integrin alpha-7-like isoform X1 [K06583]
  139413898: ankyrin-3-like [K09259]
  dag1 (139413904): dystroglycan 1 [K06265]
  fbln2 (139413953): fibulin 1/2 [K17307]
  139413972: protein diaphanous homolog 3-like [K05745]
  139413991: collagen type V/XI/XXIV/XXVII, alpha [K19721]
  139414026: protein diaphanous homolog 3-like [K05745]
  139414152: four and a half LIM domains protein 2 [K14380]
  139414231: leiomodin-1-like [K22030]
  139414907: thrombospondin 1 [K16857]
  139414911: actin, alpha cardiac muscle-like isoform X1 [K12314]
  capn3b (139414977): calpain-3b [K08573; EC 3.4.22.54]
  atp1b1a (139415111): sodium/potassium-transporting ATPase subunit beta [K01540]
  trim54 (139415161): tripartite motif-containing protein 54 [K10653]
  lbr (139415179): delta(14)-sterol reductase LBR isoform X1 [K19532; EC 1.3.1.70]
  139415181: inverted formin-2-like isoform X1 [K23958]
  daam1b (139415221): disheveled-associated activator of morphogenesis 1-like isoform X1 [K04512]
  actc2 (139415289): actin, alpha, cardiac muscle 2 [K12314]
  ngs (139415615): notochord granular surface [K07610]
  atp1b2a (139415745): sodium/potassium-transporting ATPase subunit beta [K01540]
  139415749: beta-enolase isoform X1 [K01689; EC 4.2.1.11]
  139415894: collagen type IV alpha [K06237]
  139415895: collagen type IV alpha [K06237]
  139415978: alpha-actinin-3-like [K21073]
  139416099: myozenin-2-like [K26050]
  139416101: synaptopodin-2 [K24066]
  139416252: dystroglycan 1 [K06265]
  139416263: fibulin 1/2 [K17307]
  tnnc1a (139416272): troponin C type 1a (slow) isoform X1 [K05865]
  139416290: collagen type IX alpha [K08131]
  139416419: agrin [K06254]
  139416485: troponin C, skeletal muscle [K12042]
  139416512: myosin-7-like [K24220]
  139416535: troponin I, slow skeletal muscle-like [K10371]
  139416572: AMP deaminase 1-like isoform X1 [K01490; EC 3.5.4.6]
  lmod1a (139416692): leiomodin 1a (smooth muscle) isoform X1 [K22030]
  139416712: integrin alpha-5-like [K06484]
  hspg2 (139416728): basement membrane-specific heparan sulfate proteoglycan core protein [K06255]
  139416821: formin-like protein 3 isoform X1 [K23957]
  139416875: integrin beta-7-like isoform X1 [K06590]
  139416943: emerin [K12569]
  eno1a (139416947): enolase 1a, (alpha) isoform X1 [K01689; EC 4.2.1.11]
  trim101 (139416954): tripartite motif-containing protein 55 [K10654]
  139417410: AMP deaminase 2-like isoform X1 [K01490; EC 3.5.4.6]
  139418030: PDZ and LIM domain protein 1/2/3/4 [K23353]
  ckma (139418109): creatine kinase M-type [K27382; EC 2.7.3.2]
  139418155: collagen type IX alpha [K08131]
  139418227: delta-sarcoglycan [K12563]
  139418324: sodium/potassium-transporting ATPase subunit beta [K01540]
  139418550: spectrin beta chain, non-erythrocytic 1-like isoform X1 [K23932]
  139418652: alpha-actinin-3 [K21073]
  139418782: myozenin-2-like isoform X1 [K26050]
  139418857: PDZ and LIM domain protein 1/2/3/4 [K23353]
  139418888: tropomodulin-1-like isoform X1 [K10370]
  139419210: spectrin beta chain, non-erythrocytic 4-like [K06115]
  fhl1b (139419605): four and a half LIM domains protein 1 [K14365]
  139419720: zeta-sarcoglycan [K27062]
  139420193: laminin, alpha 1/2 [K05637]
  139420229: LIM zinc-binding domain-containing Nebulette-like [K25865]
  139420335: collagen type VI alpha [K06238]
  139420341: collagen type VI alpha [K06238]
  139420348: collagen type VI alpha [K06238]
  139420353: collagen type VI alpha [K06238]
  139420360: collagen type VI alpha [K06238]
  col11a1a (139420362): collagen type V/XI/XXIV/XXVII, alpha [K19721]
  vim (139420385): vimentin [K07606]
  139420413: integrin beta-1-like [K05719]
  139420466: myomesin [K24495]
  139420793: PDZ and LIM domain protein 1/2/3/4 [K23353]
  itga10 (139421026): integrin alpha-10 [K06586]
  itga2b (139421063): integrin alpha-IIb [K06476]
  139421072: integrin alpha-3-like [K06482]
  139421079: collagen type I alpha [K06236]
  139421107: junction plakoglobin [K10056]
  139421151: telethonin-like [K19879]
  139421196: formin-like protein 1 isoform X1 [K23957]
  139421286: collagen type V/XI/XXIV/XXVII, alpha [K19721]
  139421361: myosin-10-like isoform X1 [K10352]
  139421387: myosin-9-like isoform X1 [K10352]
  139421473: myosin-binding protein C, fast-type-like isoform X1 [K12558]
  139421491: myosin regulatory light chain 2, skeletal muscle [K12758]
  139421666: myosin-11-like [K10352]
  139421675: actin, cytoplasmic 1 [K05692]
  139421863: vimentin-like isoform X1 [K07606]
  139421880: integrin alpha-2-like [K06481]
  139422064: zyxin [K06273]
  tnnt1 (139422119): troponin T, slow skeletal muscle isoform X1 [K10372]
  139422198: integrin beta-3-like [K06493]
  139422346: gamma-enolase-like [K01689; EC 4.2.1.11]
  139422449: gamma-sarcoglycan [K12564]
  myl4 (139422508): myosin light chain 4 [K12750]
  139422752: integrin alpha-1-like isoform X1 [K06480]
  139422780: thrombospondin 2/3/4/5 [K04659]
  139422873: PDZ and LIM domain protein 5/6/7 [K19867]
  139423035: sodium/potassium-transporting ATPase subunit beta [K01540]
  139423084: spectrin beta chain, non-erythrocytic 4-like [K06115]
  sgcd (139423130): delta-sarcoglycan [K12563]
  139423235: creatine kinase M-type-like [K27382; EC 2.7.3.2]
  139423570: SUN domain-containing protein 1/2 [K19347]
  139423579: telethonin-like [K19879]
  139423654: myosin heavy chain, fast skeletal muscle-like [K24220]
  139423655: myosin heavy chain, fast skeletal muscle-like [K24220]
  139423657: myosin heavy chain, fast skeletal muscle-like [K24220]
  139423658: myosin heavy chain, fast skeletal muscle-like [K24220]
  139423661: myosin heavy chain, fast skeletal muscle-like [K24220]
  139423676: SUN domain-containing protein 1/2 [K19347]
  139423692: myosin heavy chain, fast skeletal muscle-like [K24220]
  139424245: actin, cytoplasmic 1-like [K05692]
  139424280: collagen type V/XI/XXIV/XXVII, alpha [K19721]
  139424497: myosin-11-like isoform X1 [K10352]
  139424511: integrin alpha-8-like [K06584]
  139424543: myosin-9-like isoform X1 [K10352]
  139424547: myosin-10-like isoform X1 [K10352]
  139424557: thrombospondin 2/3/4/5 [K04659]
  139424585: myomesin [K24495]
  139424587: collagen type IX alpha [K08131]
  139424603: junction plakoglobin [K10056]
  139424617: actin, alpha skeletal muscle 2-like [K12314]
  139424722: nidogen (entactin) [K06826]
  139424732: spectrin beta chain, non-erythrocytic 1-like [K06115]

[Related pathways]
  ECM-receptor interaction; Motor proteins
